DTTP biosynthesis in Pedobacter nyackensis

Class: Pyrimidine metabolism. Proteins placed by automatic annotation (unreviewed entries).

Member: thymidylate synthase (EC 2.1.1.45). Genes: thyA (SAMN04488101_101519, A0A1W2ADY6)
  dUMP + (6R)-5,10-methylene-5,6,7,8-tetrahydrofolate = 7,8-dihydrofolate + dTMP [RHEA:12104]
